Organism: Triticum aestivum
Source: MapMan bin assignment (PLAZA 5.0)

Genes assigned to this bin (4):
LOC123071860, LOC123080175, LOC123160019, LOC123062981

MapMan bin: Protein modification > lipidation > glycophosphatidylinositol (GPI) anchor addition > GPI transamidase complex > component PIG-S
Identifier: 18.3.4.2.2
Parent bin: Protein modification > lipidation > glycophosphatidylinositol (GPI) anchor addition > GPI transamidase complex
